Pathway: Arginine and proline metabolism - Pollutimonas sp. M17
KEGG pathway poll00330
Organism: Pollutimonas sp. M17 (Prokaryotes > Bacteria > Betaproteobacteria > Pollutimonas)
Derived from the reference map by orthology, which does not show that the pathway is active here.
Class: Metabolism > Amino acid metabolism

Proline biosynthesis, glutamate => proline (module M00015, complete in this genome):
1. L-Glutamate => L-Glutamyl 5-phosphate. ATP + L-Glutamate <=> ADP + L-Glutamyl 5-phosphate (R00239, EC 2.7.2.11). Catalysed by glutamate 5-kinase: proB (OEG81_02635).
2. L-Glutamyl 5-phosphate => L-Glutamate 5-semialdehyde. L-Glutamate 5-semialdehyde + Orthophosphate + NADP+ <=> L-Glutamyl 5-phosphate + NADPH + H+ (R03313, EC 1.2.1.41). Catalysed by glutamate-5-semialdehyde dehydrogenase: OEG81_05910.
3. L-Glutamate 5-semialdehyde <=> (S)-1-Pyrroline-5-carboxylate. L-Glutamate 5-semialdehyde <=> (S)-1-Pyrroline-5-carboxylate + H2O (R03314). Non-enzymatic.
4. (S)-1-Pyrroline-5-carboxylate <=> L-Proline. L-Proline + NADP+ <=> (S)-1-Pyrroline-5-carboxylate + NADPH + H+ (R01251, EC 1.5.1.2). Catalysed by pyrroline-5-carboxylate reductase: proC (OEG81_09310).

Proline degradation, proline => glutamate (module M00970, complete in this genome):
1. L-Proline => (S)-1-Pyrroline-5-carboxylate. L-Proline + Quinone <=> (S)-1-Pyrroline-5-carboxylate + Hydroquinone (R01253, EC 1.5.5.2). Catalysed by RHH-type transcriptional regulator, proline utilization regulon repressor / proline dehydrogenase / delta 1-pyrroline-5-carboxylate dehydrogenase: putA (OEG81_07665).
2. (S)-1-Pyrroline-5-carboxylate <=> L-Glutamate 5-semialdehyde. L-Glutamate 5-semialdehyde <=> (S)-1-Pyrroline-5-carboxylate + H2O (R03314). Non-enzymatic.
3. L-Glutamate 5-semialdehyde => L-Glutamate. L-Glutamate 5-semialdehyde + NADP+ + H2O <=> L-Glutamate + NADPH + H+ (R13148, EC 1.2.1.88). Catalysed by RHH-type transcriptional regulator, proline utilization regulon repressor / proline dehydrogenase / delta 1-pyrroline-5-carboxylate dehydrogenase: putA.

Polyamine biosynthesis, arginine => agmatine => putrescine => spermidine (module M00133, partly present):
1. L-Arginine => Agmatine. L-Arginine <=> Agmatine + CO2 (R00566, EC 4.1.1.19). Catalysed by arginine decarboxylase: OEG81_14550.
2. Agmatine => Putrescine. Reaction R01157. No gene is listed for this step.
3. New starting compound: S-Adenosyl-L-methionine => S-Adenosylmethioninamine. Reaction R00178. No gene is listed for this step.
4. S-Adenosylmethioninamine + Putrescine => Spermidine. S-Adenosylmethioninamine + Putrescine <=> 5'-Methylthioadenosine + Spermidine (R01920, EC 2.5.1.16). Catalysed by spermidine synthase: OEG81_03260.

Further reactions:
  N4-Acetylaminobutanal => 4-Acetamidobutanoate. N4-Acetylaminobutanal + NAD+ + H2O <=> 4-Acetamidobutanoate + NADH + H+ (R05050, EC 1.2.1.3). Catalysed by aldehyde dehydrogenase (NAD+): OEG81_00810, OEG81_03230, OEG81_13710.
  gamma-L-Glutamylputrescine => gamma-Glutamyl-gamma-aminobutyraldehyde. gamma-L-Glutamylputrescine + H2O + Oxygen <=> gamma-Glutamyl-gamma-aminobutyraldehyde + Ammonia + Hydrogen peroxide (R07415, EC 1.4.3.-). Catalysed by gamma-glutamylputrescine oxidase: OEG81_15720.
  (S)-1-Pyrroline-5-carboxylate <=> L-Proline. L-Proline + NAD+ <=> (S)-1-Pyrroline-5-carboxylate + NADH + H+ (R01248, EC 1.5.1.2). Catalysed by pyrroline-5-carboxylate reductase: proC.
  4-Guanidinobutanamide => 4-Guanidinobutanoate. 4-Guanidinobutanamide + H2O <=> 4-Guanidinobutanoate + Ammonia (R03180, EC 3.5.1.4). Catalysed by amidase: OEG81_15690.
  4-Aminobutyraldehyde => 4-Aminobutanoate. 4-Aminobutyraldehyde + NADP+ + H2O <=> 4-Aminobutanoate + NADPH + H+ (R01986, EC 1.2.1.3). Catalysed by aldehyde dehydrogenase (NAD+): OEG81_00810, OEG81_03230, OEG81_13710.
  4-Aminobutyraldehyde => 4-Aminobutanoate. 4-Aminobutyraldehyde + NAD+ + H2O <=> 4-Aminobutanoate + NADH + H+ (R02549, EC 1.2.1.3). Catalysed by aldehyde dehydrogenase (NAD+): OEG81_00810, OEG81_03230, OEG81_13710.
  Carboxyspermidine => Spermidine. Carboxyspermidine <=> Spermidine + CO2 (R09081, EC 4.1.1.96). Catalysed by carboxynorspermidine decarboxylase: OEG81_07405.
  Creatinine => N-Methylhydantoin. Creatinine + H2O <=> N-Methylhydantoin + Ammonia (R02922, EC 3.5.4.21). Catalysed by cytosine/creatinine deaminase: OEG81_02200.
  N-Methylhydantoin <=> N-Carbamoylsarcosine. ATP + N-Methylhydantoin + 2 H2O <=> ADP + Orthophosphate + N-Carbamoylsarcosine (R03187, EC 3.5.2.14). Catalysed by N-methylhydantoinase A: OEG81_15705; N-methylhydantoinase B: OEG81_15700.
  L-Glutamate 5-semialdehyde => L-Glutamate. L-Glutamate 5-semialdehyde + NAD+ + H2O <=> L-Glutamate + NADH + H+ (R00245, EC 1.2.1.88). Catalysed by RHH-type transcriptional regulator, proline utilization regulon repressor / proline dehydrogenase / delta 1-pyrroline-5-carboxylate dehydrogenase: putA.
  (S)-1-Pyrroline-5-carboxylate => L-Glutamate. (S)-1-Pyrroline-5-carboxylate + NAD+ + 2 H2O <=> L-Glutamate + NADH + H+ (R00707, EC 1.2.1.88). Catalysed by RHH-type transcriptional regulator, proline utilization regulon repressor / proline dehydrogenase / delta 1-pyrroline-5-carboxylate dehydrogenase: putA.
  L-1-Pyrroline-3-hydroxy-5-carboxylate => Hydroxyproline. Hydroxyproline + NAD+ <=> L-1-Pyrroline-3-hydroxy-5-carboxylate + NADH + H+ (R03291, EC 1.5.1.2). Catalysed by pyrroline-5-carboxylate reductase: proC.
  L-1-Pyrroline-3-hydroxy-5-carboxylate => Hydroxyproline. Hydroxyproline + NADP+ <=> L-1-Pyrroline-3-hydroxy-5-carboxylate + NADPH + H+ (R03293, EC 1.5.1.2). Catalysed by pyrroline-5-carboxylate reductase: proC.
  L-4-Hydroxyglutamate semialdehyde => L-erythro-4-Hydroxyglutamate. L-erythro-4-Hydroxyglutamate + NADH + H+ <=> L-4-Hydroxyglutamate semialdehyde + NAD+ + H2O (R05051, EC 1.2.1.88). Catalysed by RHH-type transcriptional regulator, proline utilization regulon repressor / proline dehydrogenase / delta 1-pyrroline-5-carboxylate dehydrogenase: putA.
  L-erythro-4-Hydroxyglutamate => (4R)-4-Hydroxy-2-oxoglutarate. D-Aspartate + (4R)-4-Hydroxy-2-oxoglutarate <=> Oxaloacetate + L-erythro-4-Hydroxyglutamate (R05053, EC 2.6.1.21). Catalysed by D-alanine transaminase: OEG81_01610.
  L-1-Pyrroline-3-hydroxy-5-carboxylate => L-erythro-4-Hydroxyglutamate. L-1-Pyrroline-3-hydroxy-5-carboxylate + NAD+ + 2 H2O <=> L-erythro-4-Hydroxyglutamate + NADH + H+ (R04444, EC 1.2.1.88). Catalysed by RHH-type transcriptional regulator, proline utilization regulon repressor / proline dehydrogenase / delta 1-pyrroline-5-carboxylate dehydrogenase: putA.
  L-1-Pyrroline-3-hydroxy-5-carboxylate => L-erythro-4-Hydroxyglutamate. L-1-Pyrroline-3-hydroxy-5-carboxylate + NADP+ + 2 H2O <=> L-erythro-4-Hydroxyglutamate + NADPH + H+ (R04445, EC 1.2.1.88). Catalysed by RHH-type transcriptional regulator, proline utilization regulon repressor / proline dehydrogenase / delta 1-pyrroline-5-carboxylate dehydrogenase: putA.
  1-Pyrroline-2-carboxylate => L-Proline. L-Proline + NAD+ <=> 1-Pyrroline-2-carboxylate + NADH + H+ (R01246, EC 1.5.1.1). Catalysed by 1-piperideine-2-carboxylate/1-pyrroline-2-carboxylate reductase [NAD(P)H]: OEG81_03290.
  1-Pyrroline-2-carboxylate => L-Proline. L-Proline + NADP+ <=> 1-Pyrroline-2-carboxylate + NADPH + H+ (R01249, EC 1.5.1.1). Catalysed by 1-piperideine-2-carboxylate/1-pyrroline-2-carboxylate reductase [NAD(P)H]: OEG81_03290.
  Peptide => L-Proline. Peptide + H2O <=> L-Proline + Peptide (R00135, EC 3.4.11.5). Catalysed by proline iminopeptidase: pip (OEG81_14705).
  Carboxynorspermidine => Norspermidine. Carboxynorspermidine <=> Norspermidine + CO2 (R09082, EC 4.1.1.96). Catalysed by carboxynorspermidine decarboxylase: OEG81_07405.

Modules complete in this genome:
  Proline biosynthesis, glutamate => proline (M00015)
  Proline degradation, proline => glutamate (M00970)
